Organism: Prunus avium
Source: SweetcherryCyc enzyme list, placed on PMN pathways by enzyme name (computationally predicted pathway/genome database)

Reactions in order:
1. NAD+ + ATP => H+ + NADP+ + ADP (EC 2.7.1, 2.7.1.23)
   enzyme: NAD kinase, encoded by PAV_SC0000195.1_G030.1.MK, PAV_SC0000352.1_G090.1.MK, PAV_SC0000376.1_G710.1.MK

Genes (3): PAV_SC0000195.1_G030.1.MK, PAV_SC0000352.1_G090.1.MK, PAV_SC0000376.1_G710.1.MK

The pathway described above is: NADP biosynthesis

Identifier: PWY-8148
Pathway class: NAD Metabolism
Linked pathways: NAD+ -> NAD Biosynthesis
Evidence in the reference record: experimental
